Heme O biosynthesis in Fibrisoma montanum

Class: Porphyrin-containing compound metabolism. Proteins placed by automatic annotation (unreviewed entries).

Sub-pathway: heme O from protoheme
Step 1 of 1: heme o synthase (EC 2.5.1.141). Genes: cyoE (DYU11_04730, A0A418MJL0)
  heme b + (2E,6E)-farnesyl diphosphate + H2O = Fe(II)-heme o + diphosphate [RHEA:28070]
